# gene16710-v1.0-hybrid targets (part 2 of 2)

Organism: Fragaria vesca
Source: PlantRegMap
Method: promoter scan with the factor's binding motif, no further support

Genes with the motif in their promoter, continued:
gene17938-v1.0-hybrid, gene17943-v1.0-hybrid, gene17950-v1.0-hybrid, gene17970-v1.0-hybrid, gene17983-v1.0-hybrid, gene18009-v1.0-hybrid, gene18035-v1.0-hybrid, gene18036-v1.0-hybrid, gene18060-v1.0-hybrid, gene18071-v1.0-hybrid, gene18081-v1.0-hybrid, gene18086-v1.0-hybrid, gene18122-v1.0-hybrid, gene18157-v1.0-hybrid, gene18161-v1.0-hybrid, gene18181-v1.0-hybrid, gene18182-v1.0-hybrid, gene18202-v1.0-hybrid, gene18225-v1.0-hybrid, gene18251-v1.0-hybrid, gene18252-v1.0-hybrid, gene18265-v1.0-hybrid, gene18280-v1.0-hybrid, gene18286-v1.0-hybrid, gene18287-v1.0-hybrid,
gene18290-v1.0-hybrid, gene18309-v1.0-hybrid, gene18312-v1.0-hybrid, gene18323-v1.0-hybrid, gene18325-v1.0-hybrid, gene18326-v1.0-hybrid, gene18332-v1.0-hybrid, gene18334-v1.0-hybrid, gene18342-v1.0-hybrid, gene18365-v1.0-hybrid, gene18381-v1.0-hybrid, gene18384-v1.0-hybrid, gene18385-v1.0-hybrid, gene18393-v1.0-hybrid, gene18422-v1.0-hybrid, gene18430-v1.0-hybrid, gene18443-v1.0-hybrid, gene18450-v1.0-hybrid, gene18482-v1.0-hybrid, gene18503-v1.0-hybrid, gene18504-v1.0-hybrid, gene18506-v1.0-hybrid, gene18520-v1.0-hybrid, gene18532-v1.0-hybrid, gene18555-v1.0-hybrid,
gene18568-v1.0-hybrid, gene18571-v1.0-hybrid, gene18584-v1.0-hybrid, gene18594-v1.0-hybrid, gene18609-v1.0-hybrid, gene18615-v1.0-hybrid, gene18630-v1.0-hybrid, gene18632-v1.0-hybrid, gene18648-v1.0-hybrid, gene18698-v1.0-hybrid, gene18714-v1.0-hybrid, gene18736-v1.0-hybrid, gene18756-v1.0-hybrid, gene18784-v1.0-hybrid, gene18799-v1.0-hybrid, gene18800-v1.0-hybrid, gene18803-v1.0-hybrid, gene18809-v1.0-hybrid, gene18827-v1.0-hybrid, gene18828-v1.0-hybrid, gene18848-v1.0-hybrid, gene18863-v1.0-hybrid, gene18873-v1.0-hybrid, gene18909-v1.0-hybrid, gene18924-v1.0-hybrid,
gene18931-v1.0-hybrid, gene18935-v1.0-hybrid, gene18938-v1.0-hybrid, gene18951-v1.0-hybrid, gene18977-v1.0-hybrid, gene19014-v1.0-hybrid, gene19047-v1.0-hybrid, gene19090-v1.0-hybrid, gene19155-v1.0-hybrid, gene19173-v1.0-hybrid, gene19205-v1.0-hybrid, gene19233-v1.0-hybrid, gene19254-v1.0-hybrid, gene19266-v1.0-hybrid, gene19271-v1.0-hybrid, gene19273-v1.0-hybrid, gene19298-v1.0-hybrid, gene19311-v1.0-hybrid, gene19384-v1.0-hybrid, gene19423-v1.0-hybrid, gene19431-v1.0-hybrid, gene19452-v1.0-hybrid, gene19457-v1.0-hybrid, gene19473-v1.0-hybrid, gene19488-v1.0-hybrid,
gene19502-v1.0-hybrid, gene19508-v1.0-hybrid, gene19519-v1.0-hybrid, gene19538-v1.0-hybrid, gene19548-v1.0-hybrid, gene19560-v1.0-hybrid, gene19571-v1.0-hybrid, gene19575-v1.0-hybrid, gene19584-v1.0-hybrid, gene19585-v1.0-hybrid, gene19589-v1.0-hybrid, gene19591-v1.0-hybrid, gene19598-v1.0-hybrid, gene19619-v1.0-hybrid, gene19628-v1.0-hybrid, gene19638-v1.0-hybrid, gene19649-v1.0-hybrid, gene19702-v1.0-hybrid, gene19703-v1.0-hybrid, gene19779-v1.0-hybrid, gene19785-v1.0-hybrid, gene19792-v1.0-hybrid, gene19822-v1.0-hybrid, gene19823-v1.0-hybrid, gene19827-v1.0-hybrid,
gene19837-v1.0-hybrid, gene19838-v1.0-hybrid, gene19856-v1.0-hybrid, gene19869-v1.0-hybrid, gene19887-v1.0-hybrid, gene19895-v1.0-hybrid, gene19912-v1.0-hybrid, gene19953-v1.0-hybrid, gene19968-v1.0-hybrid, gene19977-v1.0-hybrid, gene19992-v1.0-hybrid, gene20005-v1.0-hybrid, gene20007-v1.0-hybrid, gene20030-v1.0-hybrid, gene20067-v1.0-hybrid, gene20087-v1.0-hybrid, gene20088-v1.0-hybrid, gene20117-v1.0-hybrid, gene20119-v1.0-hybrid, gene20141-v1.0-hybrid, gene20185-v1.0-hybrid, gene20244-v1.0-hybrid, gene20249-v1.0-hybrid, gene20250-v1.0-hybrid, gene20324-v1.0-hybrid,
gene20354-v1.0-hybrid, gene20371-v1.0-hybrid, gene20373-v1.0-hybrid, gene20374-v1.0-hybrid, gene20383-v1.0-hybrid, gene20406-v1.0-hybrid, gene20413-v1.0-hybrid, gene20421-v1.0-hybrid, gene20425-v1.0-hybrid, gene20435-v1.0-hybrid, gene20457-v1.0-hybrid, gene20458-v1.0-hybrid, gene20462-v1.0-hybrid, gene20491-v1.0-hybrid, gene20516-v1.0-hybrid, gene20525-v1.0-hybrid, gene20538-v1.0-hybrid, gene20550-v1.0-hybrid, gene20551-v1.0-hybrid, gene20564-v1.0-hybrid, gene20566-v1.0-hybrid, gene20572-v1.0-hybrid, gene20576-v1.0-hybrid, gene20577-v1.0-hybrid, gene20593-v1.0-hybrid,
gene20596-v1.0-hybrid, gene20597-v1.0-hybrid, gene20609-v1.0-hybrid, gene20610-v1.0-hybrid, gene20665-v1.0-hybrid, gene20691-v1.0-hybrid, gene20692-v1.0-hybrid, gene20709-v1.0-hybrid, gene20734-v1.0-hybrid, gene20737-v1.0-hybrid, gene20738-v1.0-hybrid, gene20759-v1.0-hybrid, gene20762-v1.0-hybrid, gene20764-v1.0-hybrid, gene20765-v1.0-hybrid, gene20790-v1.0-hybrid, gene20806-v1.0-hybrid, gene20807-v1.0-hybrid, gene20830-v1.0-hybrid, gene20849-v1.0-hybrid, gene20876-v1.0-hybrid, gene20888-v1.0-hybrid, gene20913-v1.0-hybrid, gene20914-v1.0-hybrid, gene20915-v1.0-hybrid,
gene20925-v1.0-hybrid, gene20931-v1.0-hybrid, gene21002-v1.0-hybrid, gene21006-v1.0-hybrid, gene21011-v1.0-hybrid, gene21021-v1.0-hybrid, gene21023-v1.0-hybrid, gene21024-v1.0-hybrid, gene21026-v1.0-hybrid, gene21031-v1.0-hybrid, gene21065-v1.0-hybrid, gene21067-v1.0-hybrid, gene21073-v1.0-hybrid, gene21074-v1.0-hybrid, gene21091-v1.0-hybrid, gene21137-v1.0-hybrid, gene21138-v1.0-hybrid, gene21139-v1.0-hybrid, gene21165-v1.0-hybrid, gene21218-v1.0-hybrid, gene21250-v1.0-hybrid, gene21252-v1.0-hybrid, gene21255-v1.0-hybrid, gene21260-v1.0-hybrid, gene21305-v1.0-hybrid,
gene21308-v1.0-hybrid, gene21315-v1.0-hybrid, gene21322-v1.0-hybrid, gene21336-v1.0-hybrid, gene21361-v1.0-hybrid, gene21386-v1.0-hybrid, gene21389-v1.0-hybrid, gene21393-v1.0-hybrid, gene21399-v1.0-hybrid, gene21401-v1.0-hybrid, gene21438-v1.0-hybrid, gene21447-v1.0-hybrid, gene21449-v1.0-hybrid, gene21459-v1.0-hybrid, gene21485-v1.0-hybrid, gene21490-v1.0-hybrid, gene21491-v1.0-hybrid, gene21500-v1.0-hybrid, gene21523-v1.0-hybrid, gene21526-v1.0-hybrid, gene21532-v1.0-hybrid, gene21544-v1.0-hybrid, gene21545-v1.0-hybrid, gene21556-v1.0-hybrid, gene21558-v1.0-hybrid,
gene21565-v1.0-hybrid, gene21572-v1.0-hybrid, gene21575-v1.0-hybrid, gene21594-v1.0-hybrid, gene21604-v1.0-hybrid, gene21612-v1.0-hybrid, gene21615-v1.0-hybrid, gene21616-v1.0-hybrid, gene21637-v1.0-hybrid, gene21656-v1.0-hybrid, gene21657-v1.0-hybrid, gene21716-v1.0-hybrid, gene21725-v1.0-hybrid, gene21732-v1.0-hybrid, gene21740-v1.0-hybrid, gene21758-v1.0-hybrid, gene21760-v1.0-hybrid, gene21768-v1.0-hybrid, gene21803-v1.0-hybrid, gene21807-v1.0-hybrid, gene21808-v1.0-hybrid, gene21819-v1.0-hybrid, gene21837-v1.0-hybrid, gene21856-v1.0-hybrid, gene21904-v1.0-hybrid,
gene21916-v1.0-hybrid, gene21930-v1.0-hybrid, gene21939-v1.0-hybrid, gene21942-v1.0-hybrid, gene21975-v1.0-hybrid, gene21989-v1.0-hybrid, gene21993-v1.0-hybrid, gene22003-v1.0-hybrid, gene22004-v1.0-hybrid, gene22009-v1.0-hybrid, gene22014-v1.0-hybrid, gene22027-v1.0-hybrid, gene22043-v1.0-hybrid, gene22065-v1.0-hybrid, gene22072-v1.0-hybrid, gene22075-v1.0-hybrid, gene22081-v1.0-hybrid, gene22118-v1.0-hybrid, gene22147-v1.0-hybrid, gene22159-v1.0-hybrid, gene22168-v1.0-hybrid, gene22169-v1.0-hybrid, gene22179-v1.0-hybrid, gene22211-v1.0-hybrid, gene22250-v1.0-hybrid,
gene22264-v1.0-hybrid, gene22265-v1.0-hybrid, gene22287-v1.0-hybrid, gene22313-v1.0-hybrid, gene22314-v1.0-hybrid, gene22319-v1.0-hybrid, gene22322-v1.0-hybrid, gene22329-v1.0-hybrid, gene22339-v1.0-hybrid, gene22352-v1.0-hybrid, gene22396-v1.0-hybrid, gene22398-v1.0-hybrid, gene22445-v1.0-hybrid, gene22465-v1.0-hybrid, gene22467-v1.0-hybrid, gene22495-v1.0-hybrid, gene22502-v1.0-hybrid, gene22539-v1.0-hybrid, gene22555-v1.0-hybrid, gene22569-v1.0-hybrid, gene22617-v1.0-hybrid, gene22618-v1.0-hybrid, gene22625-v1.0-hybrid, gene22635-v1.0-hybrid, gene22646-v1.0-hybrid,
gene22657-v1.0-hybrid, gene22679-v1.0-hybrid, gene22683-v1.0-hybrid, gene22720-v1.0-hybrid, gene22747-v1.0-hybrid, gene22767-v1.0-hybrid, gene22784-v1.0-hybrid, gene22785-v1.0-hybrid, gene22786-v1.0-hybrid, gene22791-v1.0-hybrid, gene22808-v1.0-hybrid, gene22818-v1.0-hybrid, gene22819-v1.0-hybrid, gene22840-v1.0-hybrid, gene22850-v1.0-hybrid, gene22851-v1.0-hybrid, gene22874-v1.0-hybrid, gene22899-v1.0-hybrid, gene22915-v1.0-hybrid, gene22917-v1.0-hybrid, gene22934-v1.0-hybrid, gene22978-v1.0-hybrid, gene22979-v1.0-hybrid, gene22991-v1.0-hybrid, gene22998-v1.0-hybrid,
gene23008-v1.0-hybrid, gene23011-v1.0-hybrid, gene23057-v1.0-hybrid, gene23072-v1.0-hybrid, gene23073-v1.0-hybrid, gene23080-v1.0-hybrid, gene23086-v1.0-hybrid, gene23090-v1.0-hybrid, gene23101-v1.0-hybrid, gene23102-v1.0-hybrid, gene23117-v1.0-hybrid, gene23129-v1.0-hybrid, gene23130-v1.0-hybrid, gene23140-v1.0-hybrid, gene23157-v1.0-hybrid, gene23162-v1.0-hybrid, gene23169-v1.0-hybrid, gene23175-v1.0-hybrid, gene23207-v1.0-hybrid, gene23240-v1.0-hybrid, gene23261-v1.0-hybrid, gene23277-v1.0-hybrid, gene23296-v1.0-hybrid, gene23314-v1.0-hybrid, gene23339-v1.0-hybrid,
gene23354-v1.0-hybrid, gene23363-v1.0-hybrid, gene23364-v1.0-hybrid, gene23370-v1.0-hybrid, gene23400-v1.0-hybrid, gene23404-v1.0-hybrid, gene23447-v1.0-hybrid, gene23451-v1.0-hybrid, gene23469-v1.0-hybrid, gene23485-v1.0-hybrid, gene23490-v1.0-hybrid, gene23495-v1.0-hybrid, gene23499-v1.0-hybrid, gene23504-v1.0-hybrid, gene23505-v1.0-hybrid, gene23539-v1.0-hybrid, gene23545-v1.0-hybrid, gene23561-v1.0-hybrid, gene23583-v1.0-hybrid, gene23586-v1.0-hybrid, gene23655-v1.0-hybrid, gene23665-v1.0-hybrid, gene23671-v1.0-hybrid, gene23689-v1.0-hybrid, gene23703-v1.0-hybrid,
gene23708-v1.0-hybrid, gene23759-v1.0-hybrid, gene23760-v1.0-hybrid, gene23766-v1.0-hybrid, gene23767-v1.0-hybrid, gene23777-v1.0-hybrid, gene23796-v1.0-hybrid, gene23797-v1.0-hybrid, gene23842-v1.0-hybrid, gene23846-v1.0-hybrid, gene23856-v1.0-hybrid, gene23857-v1.0-hybrid, gene23868-v1.0-hybrid, gene23869-v1.0-hybrid, gene23897-v1.0-hybrid, gene23904-v1.0-hybrid, gene23908-v1.0-hybrid, gene23965-v1.0-hybrid, gene23970-v1.0-hybrid, gene23975-v1.0-hybrid, gene23986-v1.0-hybrid, gene23997-v1.0-hybrid, gene24007-v1.0-hybrid, gene24023-v1.0-hybrid, gene24034-v1.0-hybrid,
gene24035-v1.0-hybrid, gene24046-v1.0-hybrid, gene24056-v1.0-hybrid, gene24076-v1.0-hybrid, gene24103-v1.0-hybrid, gene24108-v1.0-hybrid, gene24124-v1.0-hybrid, gene24146-v1.0-hybrid, gene24161-v1.0-hybrid, gene24178-v1.0-hybrid, gene24180-v1.0-hybrid, gene24184-v1.0-hybrid, gene24208-v1.0-hybrid, gene24249-v1.0-hybrid, gene24255-v1.0-hybrid, gene24258-v1.0-hybrid, gene24259-v1.0-hybrid, gene24284-v1.0-hybrid, gene24332-v1.0-hybrid, gene24337-v1.0-hybrid, gene24338-v1.0-hybrid, gene24339-v1.0-hybrid, gene24364-v1.0-hybrid, gene24367-v1.0-hybrid, gene24385-v1.0-hybrid,
gene24403-v1.0-hybrid, gene24412-v1.0-hybrid, gene24439-v1.0-hybrid, gene24466-v1.0-hybrid, gene24468-v1.0-hybrid, gene24476-v1.0-hybrid, gene24495-v1.0-hybrid, gene24501-v1.0-hybrid, gene24521-v1.0-hybrid, gene24545-v1.0-hybrid, gene24546-v1.0-hybrid, gene24553-v1.0-hybrid, gene24554-v1.0-hybrid, gene24562-v1.0-hybrid, gene24568-v1.0-hybrid, gene24579-v1.0-hybrid, gene24580-v1.0-hybrid, gene24599-v1.0-hybrid, gene24602-v1.0-hybrid, gene24603-v1.0-hybrid, gene24604-v1.0-hybrid, gene24605-v1.0-hybrid, gene24625-v1.0-hybrid, gene24707-v1.0-hybrid, gene24715-v1.0-hybrid,
gene24753-v1.0-hybrid, gene24761-v1.0-hybrid, gene24769-v1.0-hybrid, gene24794-v1.0-hybrid, gene24797-v1.0-hybrid, gene24827-v1.0-hybrid, gene24849-v1.0-hybrid, gene24851-v1.0-hybrid, gene24856-v1.0-hybrid, gene24889-v1.0-hybrid, gene24911-v1.0-hybrid, gene24925-v1.0-hybrid, gene24948-v1.0-hybrid, gene24951-v1.0-hybrid, gene24975-v1.0-hybrid, gene24976-v1.0-hybrid, gene25000-v1.0-hybrid, gene25003-v1.0-hybrid, gene25007-v1.0-hybrid, gene25043-v1.0-hybrid, gene25050-v1.0-hybrid, gene25052-v1.0-hybrid, gene25055-v1.0-hybrid, gene25056-v1.0-hybrid, gene25063-v1.0-hybrid,
gene25088-v1.0-hybrid, gene25123-v1.0-hybrid, gene25153-v1.0-hybrid, gene25155-v1.0-hybrid, gene25160-v1.0-hybrid, gene25161-v1.0-hybrid, gene25165-v1.0-hybrid, gene25188-v1.0-hybrid, gene25193-v1.0-hybrid, gene25221-v1.0-hybrid, gene25244-v1.0-hybrid, gene25270-v1.0-hybrid, gene25274-v1.0-hybrid, gene25297-v1.0-hybrid, gene25303-v1.0-hybrid, gene25318-v1.0-hybrid, gene25332-v1.0-hybrid, gene25333-v1.0-hybrid, gene25338-v1.0-hybrid, gene25341-v1.0-hybrid, gene25345-v1.0-hybrid, gene25360-v1.0-hybrid, gene25366-v1.0-hybrid, gene25381-v1.0-hybrid, gene25393-v1.0-hybrid,
gene25399-v1.0-hybrid, gene25442-v1.0-hybrid, gene25452-v1.0-hybrid, gene25453-v1.0-hybrid, gene25454-v1.0-hybrid, gene25456-v1.0-hybrid, gene25463-v1.0-hybrid, gene25488-v1.0-hybrid, gene25523-v1.0-hybrid, gene25526-v1.0-hybrid, gene25536-v1.0-hybrid, gene25540-v1.0-hybrid, gene25542-v1.0-hybrid, gene25546-v1.0-hybrid, gene25550-v1.0-hybrid, gene25558-v1.0-hybrid, gene25562-v1.0-hybrid, gene25575-v1.0-hybrid, gene25587-v1.0-hybrid, gene25597-v1.0-hybrid, gene25612-v1.0-hybrid, gene25627-v1.0-hybrid, gene25629-v1.0-hybrid, gene25634-v1.0-hybrid, gene25636-v1.0-hybrid,
gene25654-v1.0-hybrid, gene25675-v1.0-hybrid, gene25716-v1.0-hybrid, gene25717-v1.0-hybrid, gene25737-v1.0-hybrid, gene25748-v1.0-hybrid, gene25751-v1.0-hybrid, gene25752-v1.0-hybrid, gene25770-v1.0-hybrid, gene25775-v1.0-hybrid, gene25782-v1.0-hybrid, gene25802-v1.0-hybrid, gene25831-v1.0-hybrid, gene25851-v1.0-hybrid, gene25863-v1.0-hybrid, gene25912-v1.0-hybrid, gene25966-v1.0-hybrid, gene25978-v1.0-hybrid, gene25984-v1.0-hybrid, gene25996-v1.0-hybrid, gene26020-v1.0-hybrid, gene26029-v1.0-hybrid, gene26036-v1.0-hybrid, gene26038-v1.0-hybrid, gene26058-v1.0-hybrid,
gene26079-v1.0-hybrid, gene26088-v1.0-hybrid, gene26103-v1.0-hybrid, gene26110-v1.0-hybrid, gene26131-v1.0-hybrid, gene26133-v1.0-hybrid, gene26146-v1.0-hybrid, gene26159-v1.0-hybrid, gene26163-v1.0-hybrid, gene26224-v1.0-hybrid, gene26265-v1.0-hybrid, gene26271-v1.0-hybrid, gene26287-v1.0-hybrid, gene26306-v1.0-hybrid, gene26307-v1.0-hybrid, gene26308-v1.0-hybrid, gene26318-v1.0-hybrid, gene26342-v1.0-hybrid, gene26343-v1.0-hybrid, gene26346-v1.0-hybrid, gene26364-v1.0-hybrid, gene26367-v1.0-hybrid, gene26376-v1.0-hybrid, gene26379-v1.0-hybrid, gene26398-v1.0-hybrid,
gene26419-v1.0-hybrid, gene26448-v1.0-hybrid, gene26450-v1.0-hybrid, gene26452-v1.0-hybrid, gene26471-v1.0-hybrid, gene26477-v1.0-hybrid, gene26483-v1.0-hybrid, gene26509-v1.0-hybrid, gene26525-v1.0-hybrid, gene26552-v1.0-hybrid, gene26553-v1.0-hybrid, gene26613-v1.0-hybrid, gene26670-v1.0-hybrid, gene26705-v1.0-hybrid, gene26706-v1.0-hybrid, gene26741-v1.0-hybrid, gene26752-v1.0-hybrid, gene26766-v1.0-hybrid, gene26776-v1.0-hybrid, gene26786-v1.0-hybrid, gene26787-v1.0-hybrid, gene26800-v1.0-hybrid, gene26828-v1.0-hybrid, gene26841-v1.0-hybrid, gene26842-v1.0-hybrid,
gene26843-v1.0-hybrid, gene26861-v1.0-hybrid, gene26879-v1.0-hybrid, gene26880-v1.0-hybrid, gene26885-v1.0-hybrid, gene26896-v1.0-hybrid, gene26920-v1.0-hybrid, gene26930-v1.0-hybrid, gene26946-v1.0-hybrid, gene26970-v1.0-hybrid, gene26981-v1.0-hybrid, gene27019-v1.0-hybrid, gene27031-v1.0-hybrid, gene27032-v1.0-hybrid, gene27044-v1.0-hybrid, gene27045-v1.0-hybrid, gene27047-v1.0-hybrid, gene27068-v1.0-hybrid, gene27076-v1.0-hybrid, gene27083-v1.0-hybrid, gene27094-v1.0-hybrid, gene27095-v1.0-hybrid, gene27112-v1.0-hybrid, gene27150-v1.0-hybrid, gene27159-v1.0-hybrid,
gene27161-v1.0-hybrid, gene27168-v1.0-hybrid, gene27172-v1.0-hybrid, gene27173-v1.0-hybrid, gene27177-v1.0-hybrid, gene27189-v1.0-hybrid, gene27195-v1.0-hybrid, gene27217-v1.0-hybrid, gene27237-v1.0-hybrid, gene27267-v1.0-hybrid, gene27303-v1.0-hybrid, gene27335-v1.0-hybrid, gene27356-v1.0-hybrid, gene27376-v1.0-hybrid, gene27382-v1.0-hybrid, gene27395-v1.0-hybrid, gene27396-v1.0-hybrid, gene27397-v1.0-hybrid, gene27400-v1.0-hybrid, gene27402-v1.0-hybrid, gene27405-v1.0-hybrid, gene27417-v1.0-hybrid, gene27426-v1.0-hybrid, gene27432-v1.0-hybrid, gene27437-v1.0-hybrid,
gene27457-v1.0-hybrid, gene27479-v1.0-hybrid, gene27483-v1.0-hybrid, gene27494-v1.0-hybrid, gene27523-v1.0-hybrid, gene27529-v1.0-hybrid, gene27544-v1.0-hybrid, gene27567-v1.0-hybrid, gene27609-v1.0-hybrid, gene27617-v1.0-hybrid, gene27626-v1.0-hybrid, gene27638-v1.0-hybrid, gene27639-v1.0-hybrid, gene27642-v1.0-hybrid, gene27645-v1.0-hybrid, gene27672-v1.0-hybrid, gene27679-v1.0-hybrid, gene27683-v1.0-hybrid, gene27695-v1.0-hybrid, gene27698-v1.0-hybrid, gene27741-v1.0-hybrid, gene27748-v1.0-hybrid, gene27752-v1.0-hybrid, gene27795-v1.0-hybrid, gene27796-v1.0-hybrid,
gene27816-v1.0-hybrid, gene27818-v1.0-hybrid, gene27819-v1.0-hybrid, gene27825-v1.0-hybrid, gene27826-v1.0-hybrid, gene27860-v1.0-hybrid, gene27872-v1.0-hybrid, gene27879-v1.0-hybrid, gene27890-v1.0-hybrid, gene27909-v1.0-hybrid, gene27911-v1.0-hybrid, gene27922-v1.0-hybrid, gene27925-v1.0-hybrid, gene27926-v1.0-hybrid, gene27928-v1.0-hybrid, gene27940-v1.0-hybrid, gene27941-v1.0-hybrid, gene27945-v1.0-hybrid, gene27972-v1.0-hybrid, gene27988-v1.0-hybrid, gene27991-v1.0-hybrid, gene28007-v1.0-hybrid, gene28016-v1.0-hybrid, gene28028-v1.0-hybrid, gene28037-v1.0-hybrid,
gene28038-v1.0-hybrid, gene28056-v1.0-hybrid, gene28062-v1.0-hybrid, gene28073-v1.0-hybrid, gene28091-v1.0-hybrid, gene28092-v1.0-hybrid, gene28097-v1.0-hybrid, gene28103-v1.0-hybrid, gene28114-v1.0-hybrid, gene28131-v1.0-hybrid, gene28135-v1.0-hybrid, gene28150-v1.0-hybrid, gene28157-v1.0-hybrid, gene28159-v1.0-hybrid, gene28160-v1.0-hybrid, gene28165-v1.0-hybrid, gene28181-v1.0-hybrid, gene28187-v1.0-hybrid, gene28192-v1.0-hybrid, gene28196-v1.0-hybrid, gene28213-v1.0-hybrid, gene28216-v1.0-hybrid, gene28228-v1.0-hybrid, gene28238-v1.0-hybrid, gene28261-v1.0-hybrid,
gene28282-v1.0-hybrid, gene28298-v1.0-hybrid, gene28302-v1.0-hybrid, gene28306-v1.0-hybrid, gene28319-v1.0-hybrid, gene28336-v1.0-hybrid, gene28340-v1.0-hybrid, gene28341-v1.0-hybrid, gene28372-v1.0-hybrid, gene28373-v1.0-hybrid, gene28419-v1.0-hybrid, gene28420-v1.0-hybrid, gene28421-v1.0-hybrid, gene28433-v1.0-hybrid, gene28437-v1.0-hybrid, gene28466-v1.0-hybrid, gene28479-v1.0-hybrid, gene28497-v1.0-hybrid, gene28504-v1.0-hybrid, gene28511-v1.0-hybrid, gene28513-v1.0-hybrid, gene28522-v1.0-hybrid, gene28524-v1.0-hybrid, gene28525-v1.0-hybrid, gene28534-v1.0-hybrid,
gene28566-v1.0-hybrid, gene28567-v1.0-hybrid, gene28572-v1.0-hybrid, gene28575-v1.0-hybrid, gene28589-v1.0-hybrid, gene28595-v1.0-hybrid, gene28603-v1.0-hybrid, gene28612-v1.0-hybrid, gene28616-v1.0-hybrid, gene28652-v1.0-hybrid, gene28675-v1.0-hybrid, gene28684-v1.0-hybrid, gene28692-v1.0-hybrid, gene28693-v1.0-hybrid, gene28710-v1.0-hybrid, gene28716-v1.0-hybrid, gene28723-v1.0-hybrid, gene28728-v1.0-hybrid, gene28739-v1.0-hybrid, gene28746-v1.0-hybrid, gene28747-v1.0-hybrid, gene28774-v1.0-hybrid, gene28776-v1.0-hybrid, gene28782-v1.0-hybrid, gene28783-v1.0-hybrid,
gene28798-v1.0-hybrid, gene28830-v1.0-hybrid, gene28842-v1.0-hybrid, gene28854-v1.0-hybrid, gene28857-v1.0-hybrid, gene28870-v1.0-hybrid, gene28903-v1.0-hybrid, gene28908-v1.0-hybrid, gene28913-v1.0-hybrid, gene28953-v1.0-hybrid, gene28958-v1.0-hybrid, gene28965-v1.0-hybrid, gene28982-v1.0-hybrid, gene29027-v1.0-hybrid, gene29034-v1.0-hybrid, gene29066-v1.0-hybrid, gene29089-v1.0-hybrid, gene29091-v1.0-hybrid, gene29092-v1.0-hybrid, gene29094-v1.0-hybrid, gene29146-v1.0-hybrid, gene29172-v1.0-hybrid, gene29176-v1.0-hybrid, gene29177-v1.0-hybrid, gene29187-v1.0-hybrid,
gene29192-v1.0-hybrid, gene29193-v1.0-hybrid, gene29251-v1.0-hybrid, gene29301-v1.0-hybrid, gene29337-v1.0-hybrid, gene29345-v1.0-hybrid, gene29349-v1.0-hybrid, gene29350-v1.0-hybrid, gene29369-v1.0-hybrid, gene29387-v1.0-hybrid, gene29409-v1.0-hybrid, gene29423-v1.0-hybrid, gene29443-v1.0-hybrid, gene29449-v1.0-hybrid, gene29450-v1.0-hybrid, gene29498-v1.0-hybrid, gene29519-v1.0-hybrid, gene29520-v1.0-hybrid, gene29522-v1.0-hybrid, gene29530-v1.0-hybrid, gene29546-v1.0-hybrid, gene29594-v1.0-hybrid, gene29596-v1.0-hybrid, gene29597-v1.0-hybrid, gene29603-v1.0-hybrid,
gene29612-v1.0-hybrid, gene29631-v1.0-hybrid, gene29650-v1.0-hybrid, gene29654-v1.0-hybrid, gene29680-v1.0-hybrid, gene29704-v1.0-hybrid, gene29731-v1.0-hybrid, gene29743-v1.0-hybrid, gene29764-v1.0-hybrid, gene29791-v1.0-hybrid, gene29803-v1.0-hybrid, gene29814-v1.0-hybrid, gene29815-v1.0-hybrid, gene29831-v1.0-hybrid, gene29859-v1.0-hybrid, gene29867-v1.0-hybrid, gene29875-v1.0-hybrid, gene29880-v1.0-hybrid, gene29888-v1.0-hybrid, gene29900-v1.0-hybrid, gene29908-v1.0-hybrid, gene29912-v1.0-hybrid, gene29921-v1.0-hybrid, gene29934-v1.0-hybrid, gene29945-v1.0-hybrid,
gene29949-v1.0-hybrid, gene30021-v1.0-hybrid, gene30032-v1.0-hybrid, gene30033-v1.0-hybrid, gene30052-v1.0-hybrid, gene30067-v1.0-hybrid, gene30082-v1.0-hybrid, gene30085-v1.0-hybrid, gene30090-v1.0-hybrid, gene30096-v1.0-hybrid, gene30102-v1.0-hybrid, gene30105-v1.0-hybrid, gene30117-v1.0-hybrid, gene30132-v1.0-hybrid, gene30145-v1.0-hybrid, gene30165-v1.0-hybrid, gene30183-v1.0-hybrid, gene30193-v1.0-hybrid, gene30194-v1.0-hybrid, gene30229-v1.0-hybrid, gene30241-v1.0-hybrid, gene30250-v1.0-hybrid, gene30277-v1.0-hybrid, gene30290-v1.0-hybrid, gene30328-v1.0-hybrid,
gene30347-v1.0-hybrid, gene30353-v1.0-hybrid, gene30369-v1.0-hybrid, gene30428-v1.0-hybrid, gene30442-v1.0-hybrid, gene30454-v1.0-hybrid, gene30491-v1.0-hybrid, gene30494-v1.0-hybrid, gene30503-v1.0-hybrid, gene30504-v1.0-hybrid, gene30510-v1.0-hybrid, gene30511-v1.0-hybrid, gene30521-v1.0-hybrid, gene30559-v1.0-hybrid, gene30560-v1.0-hybrid, gene30575-v1.0-hybrid, gene30583-v1.0-hybrid, gene30586-v1.0-hybrid, gene30587-v1.0-hybrid, gene30591-v1.0-hybrid, gene30605-v1.0-hybrid, gene30611-v1.0-hybrid, gene30622-v1.0-hybrid, gene30623-v1.0-hybrid, gene30642-v1.0-hybrid,
gene30655-v1.0-hybrid, gene30668-v1.0-hybrid, gene30674-v1.0-hybrid, gene30693-v1.0-hybrid, gene30695-v1.0-hybrid, gene30705-v1.0-hybrid, gene30706-v1.0-hybrid, gene30724-v1.0-hybrid, gene30746-v1.0-hybrid, gene30759-v1.0-hybrid, gene30770-v1.0-hybrid, gene30789-v1.0-hybrid, gene30813-v1.0-hybrid, gene30815-v1.0-hybrid, gene30816-v1.0-hybrid, gene30827-v1.0-hybrid, gene30836-v1.0-hybrid, gene30852-v1.0-hybrid, gene30868-v1.0-hybrid, gene30869-v1.0-hybrid, gene30870-v1.0-hybrid, gene30876-v1.0-hybrid, gene30889-v1.0-hybrid, gene30894-v1.0-hybrid, gene30971-v1.0-hybrid,
gene30992-v1.0-hybrid, gene31002-v1.0-hybrid, gene31009-v1.0-hybrid, gene31014-v1.0-hybrid, gene31018-v1.0-hybrid, gene31026-v1.0-hybrid, gene31041-v1.0-hybrid, gene31051-v1.0-hybrid, gene31058-v1.0-hybrid, gene31061-v1.0-hybrid, gene31064-v1.0-hybrid, gene31088-v1.0-hybrid, gene31097-v1.0-hybrid, gene31103-v1.0-hybrid, gene31112-v1.0-hybrid, gene31121-v1.0-hybrid, gene31122-v1.0-hybrid, gene31124-v1.0-hybrid, gene31128-v1.0-hybrid, gene31133-v1.0-hybrid, gene31134-v1.0-hybrid, gene31150-v1.0-hybrid, gene31156-v1.0-hybrid, gene31160-v1.0-hybrid, gene31163-v1.0-hybrid,
gene31164-v1.0-hybrid, gene31167-v1.0-hybrid, gene31176-v1.0-hybrid, gene31177-v1.0-hybrid, gene31180-v1.0-hybrid, gene31187-v1.0-hybrid, gene31196-v1.0-hybrid, gene31204-v1.0-hybrid, gene31224-v1.0-hybrid, gene31238-v1.0-hybrid, gene31249-v1.0-hybrid, gene31261-v1.0-hybrid, gene31262-v1.0-hybrid, gene31271-v1.0-hybrid, gene31277-v1.0-hybrid, gene31302-v1.0-hybrid, gene31329-v1.0-hybrid, gene31340-v1.0-hybrid, gene31369-v1.0-hybrid, gene31377-v1.0-hybrid, gene31379-v1.0-hybrid, gene31411-v1.0-hybrid, gene31416-v1.0-hybrid, gene31435-v1.0-hybrid, gene31436-v1.0-hybrid,
gene31445-v1.0-hybrid, gene31447-v1.0-hybrid, gene31451-v1.0-hybrid, gene31465-v1.0-hybrid, gene31477-v1.0-hybrid, gene31485-v1.0-hybrid, gene31549-v1.0-hybrid, gene31551-v1.0-hybrid, gene31552-v1.0-hybrid, gene31580-v1.0-hybrid, gene31586-v1.0-hybrid, gene31606-v1.0-hybrid, gene31634-v1.0-hybrid, gene31662-v1.0-hybrid, gene31681-v1.0-hybrid, gene31686-v1.0-hybrid, gene31687-v1.0-hybrid, gene31704-v1.0-hybrid, gene31706-v1.0-hybrid, gene31715-v1.0-hybrid, gene31718-v1.0-hybrid, gene31736-v1.0-hybrid, gene31738-v1.0-hybrid, gene31741-v1.0-hybrid, gene31744-v1.0-hybrid,
gene31771-v1.0-hybrid, gene31783-v1.0-hybrid, gene31796-v1.0-hybrid, gene31846-v1.0-hybrid, gene31855-v1.0-hybrid, gene31862-v1.0-hybrid, gene31878-v1.0-hybrid, gene31882-v1.0-hybrid, gene31896-v1.0-hybrid, gene31940-v1.0-hybrid, gene31956-v1.0-hybrid, gene31958-v1.0-hybrid, gene31978-v1.0-hybrid, gene31992-v1.0-hybrid, gene31995-v1.0-hybrid, gene32022-v1.0-hybrid, gene32036-v1.0-hybrid, gene32042-v1.0-hybrid, gene32043-v1.0-hybrid, gene32047-v1.0-hybrid, gene32054-v1.0-hybrid, gene32062-v1.0-hybrid, gene32080-v1.0-hybrid, gene32081-v1.0-hybrid, gene32107-v1.0-hybrid,
gene32113-v1.0-hybrid, gene32120-v1.0-hybrid, gene32129-v1.0-hybrid, gene32139-v1.0-hybrid, gene32152-v1.0-hybrid, gene32159-v1.0-hybrid, gene32186-v1.0-hybrid, gene32191-v1.0-hybrid, gene32224-v1.0-hybrid, gene32229-v1.0-hybrid, gene32231-v1.0-hybrid, gene32233-v1.0-hybrid, gene32253-v1.0-hybrid, gene32255-v1.0-hybrid, gene32265-v1.0-hybrid, gene32277-v1.0-hybrid, gene32319-v1.0-hybrid, gene32332-v1.0-hybrid, gene32349-v1.0-hybrid, gene32352-v1.0-hybrid, gene32355-v1.0-hybrid, gene32434-v1.0-hybrid, gene32455-v1.0-hybrid, gene32469-v1.0-hybrid, gene32470-v1.0-hybrid,
gene32473-v1.0-hybrid, gene32490-v1.0-hybrid, gene32500-v1.0-hybrid, gene32513-v1.0-hybrid, gene32516-v1.0-hybrid, gene32533-v1.0-hybrid, gene32540-v1.0-hybrid, gene32602-v1.0-hybrid, gene32639-v1.0-hybrid, gene32647-v1.0-hybrid, gene32700-v1.0-hybrid, gene33405-v1.0-hybrid, gene33406-v1.0-hybrid, gene33413-v1.0-hybrid, gene33423-v1.0-hybrid, gene33816-v1.0-hybrid, gene33824-v1.0-hybrid, gene33868-v1.0-hybrid, gene33880-v1.0-hybrid, gene33887-v1.0-hybrid, gene33967-v1.0-hybrid, gene33970-v1.0-hybrid, gene33977-v1.0-hybrid, gene33996-v1.0-hybrid, gene33997-v1.0-hybrid,
gene34011-v1.0-hybrid, gene34094-v1.0-hybrid, gene34125-v1.0-hybrid, gene34136-v1.0-hybrid, gene34145-v1.0-hybrid, gene34149-v1.0-hybrid, gene34156-v1.0-hybrid, gene34158-v1.0-hybrid, gene34161-v1.0-hybrid, gene34169-v1.0-hybrid, gene34176-v1.0-hybrid, gene34184-v1.0-hybrid, gene34205-v1.0-hybrid, gene34239-v1.0-hybrid, gene34248-v1.0-hybrid, gene34253-v1.0-hybrid, gene34255-v1.0-hybrid, gene34264-v1.0-hybrid, gene34269-v1.0-hybrid, gene34301-v1.0-hybrid, gene34305-v1.0-hybrid, gene34312-v1.0-hybrid, gene34315-v1.0-hybrid, gene34324-v1.0-hybrid, gene34340-v1.0-hybrid,
gene34345-v1.0-hybrid, gene34364-v1.0-hybrid, gene34366-v1.0-hybrid, gene34380-v1.0-hybrid, gene34425-v1.0-hybrid, gene34426-v1.0-hybrid, gene34434-v1.0-hybrid, gene34437-v1.0-hybrid, gene34443-v1.0-hybrid, gene34462-v1.0-hybrid, gene34471-v1.0-hybrid, gene34474-v1.0-hybrid, gene34476-v1.0-hybrid, gene34485-v1.0-hybrid, gene34489-v1.0-hybrid, gene34491-v1.0-hybrid, gene34494-v1.0-hybrid, gene34516-v1.0-hybrid, gene34526-v1.0-hybrid, gene34540-v1.0-hybrid, gene34542-v1.0-hybrid, gene34552-v1.0-hybrid, gene34553-v1.0-hybrid, gene34558-v1.0-hybrid, gene34583-v1.0-hybrid,
gene34587-v1.0-hybrid, gene34595-v1.0-hybrid, gene34614-v1.0-hybrid, gene34623-v1.0-hybrid, gene34631-v1.0-hybrid, gene34644-v1.0-hybrid, gene34648-v1.0-hybrid, gene34652-v1.0-hybrid, gene34675-v1.0-hybrid, gene34683-v1.0-hybrid, gene34690-v1.0-hybrid, gene34697-v1.0-hybrid, gene34712-v1.0-hybrid, gene34722-v1.0-hybrid, gene34737-v1.0-hybrid, gene34742-v1.0-hybrid, gene34744-v1.0-hybrid, gene34753-v1.0-hybrid, gene34786-v1.0-hybrid, gene34788-v1.0-hybrid, gene34799-v1.0-hybrid, gene34809-v1.0-hybrid, gene34842-v1.0-hybrid, gene34858-v1.0-hybrid, gene34861-v1.0-hybrid,
gene34862-v1.0-hybrid, gene34872-v1.0-hybrid, gene34876-v1.0-hybrid, gene34884-v1.0-hybrid, gene34898-v1.0-hybrid, gene34899-v1.0-hybrid, gene34902-v1.0-hybrid, gene34905-v1.0-hybrid, gene34910-v1.0-hybrid, gene34943-v1.0-hybrid, gene34948-v1.0-hybrid, gene34963-v1.0-hybrid, gene34967-v1.0-hybrid, gene34969-v1.0-hybrid, gene35010-v1.0-hybrid, gene35024-v1.0-hybrid, gene35034-v1.0-hybrid, gene35082-v1.0-hybrid, gene35089-v1.0-hybrid, gene35093-v1.0-hybrid, gene35100-v1.0-hybrid, gene35123-v1.0-hybrid, gene35149-v1.0-hybrid, gene35150-v1.0-hybrid, gene35156-v1.0-hybrid,
gene35157-v1.0-hybrid, gene35195-v1.0-hybrid, gene35206-v1.0-hybrid, gene35219-v1.0-hybrid, gene35223-v1.0-hybrid, gene35231-v1.0-hybrid
